AALP_AA8G511500 targets
Arabis alpina, PlantRegMap

Method: promoter scan with the factor's binding motif, no further support

Genes with the motif in their promoter (1178):
AALP_AA2G106000, AALP_AA7G205100, AALP_AA7G091100, AALP_AA1G247600, AALP_AA7G219700, AALP_AA8G007700, AALP_AA2G060900, AALP_AA8G267100, AALP_AA1G025600, AALP_AA8G193200, AALP_AA2G087600, AALP_AA3G274200, AALP_AA8G188500, AALP_AA6G186100, AALP_AA3G205900, AALP_AA2G027900, AALP_AAs65556U000100, AALP_AAs43109U000100, AALP_AAs60744U000200, AALP_AA6G299900, AALP_AA6G078000, AALP_AA1G304700, AALP_AA8G321100, AALP_AAs68418U000100, AALP_AA1G171600,
AALP_AA8G323900, AALP_AA8G127000, AALP_AA5G225600, AALP_AA7G133000, AALP_AA8G049000, AALP_AA6G276600, AALP_AA6G289400, AALP_AA5G167400, AALP_AA3G221800, AALP_AA5G281000, AALP_AA4G107400, AALP_AA1G137000, AALP_AA8G473700, AALP_AA2G071100, AALP_AA8G187500, AALP_AA3G189000, AALP_AA2G109300, AALP_AA7G046400, AALP_AA6G090900, AALP_AA4G021900, AALP_AA3G361200, AALP_AA2G034500, AALP_AAs67435U000400, AALP_AA1G116900, AALP_AA5G267700,
AALP_AAs62636U000100, AALP_AAs55038U000100, AALP_AA8G282000, AALP_AAs42697U000700, AALP_AA2G078500, AALP_AA2G060000, AALP_AA8G184300, AALP_AA3G244800, AALP_AAs57344U000100, AALP_AA8G284800, AALP_AAs41372U000100, AALP_AAs70229U000100, AALP_AA6G281200, AALP_AA1G038600, AALP_AA8G439200, AALP_AA3G235800, AALP_AA7G203400, AALP_AA8G081600, AALP_AA7G117900, AALP_AA6G047400, AALP_AAs44007U000100, AALP_AA2G090900, AALP_AA3G280800, AALP_AA2G071800, AALP_AA6G067000,
AALP_AA7G135400, AALP_AAs69211U000100, AALP_AA6G087400, AALP_AA3G162800, AALP_AAs53775U000200, AALP_AAs48948U000100, AALP_AA2G013300, AALP_AA5G074000, AALP_AA2G060100, AALP_AA8G233800, AALP_AA1G289400, AALP_AAs67984U000200, AALP_AA1G093400, AALP_AA6G351500, AALP_AA6G287300, AALP_AA8G050700, AALP_AA8G104500, AALP_AAs49767U000400, AALP_AA6G118000, AALP_AA3G136500, AALP_AAs60946U000300, AALP_AA8G374600, AALP_AA7G225700, AALP_AAs50665U000400, AALP_AA8G469400,
AALP_AA8G026300, AALP_AA8G413200, AALP_AA1G201200, AALP_AA4G205800, AALP_AAs55414U000100, AALP_AAs72209U000200, AALP_AAs41607U000200, AALP_AA8G459600, AALP_AA6G046000, AALP_AA1G123700, AALP_AA8G357700, AALP_AA3G108300, AALP_AA8G061500, AALP_AA6G032200, AALP_AA1G066500, AALP_AA7G137800, AALP_AA6G101700, AALP_AA1G217200, AALP_AA7G180200, AALP_AA6G215500, AALP_AA7G116700, AALP_AA2G062800, AALP_AA2G086300, AALP_AA7G132700, AALP_AA5G048800,
AALP_AA7G145600, AALP_AA6G259700, AALP_AA3G026800, AALP_AA8G043700, AALP_AA8G323500, AALP_AA7G055800, AALP_AA8G343600, AALP_AA7G041600, AALP_AAs60231U000200, AALP_AA4G047100, AALP_AAs73343U000100, AALP_AA6G320400, AALP_AA3G103400, AALP_AAs46448U000300, AALP_AA3G017100, AALP_AA1G345600, AALP_AA2G153300, AALP_AA5G139700, AALP_AA2G110500, AALP_AA6G168800, AALP_AA3G251300, AALP_AA3G325700, AALP_AA6G022700, AALP_AA5G019200, AALP_AA1G307200,
AALP_AAs59482U000300, AALP_AA2G120100, AALP_AA4G044700, AALP_AA3G366900, AALP_AA8G210300, AALP_AA2G019700, AALP_AA2G121500, AALP_AAs44880U000200, AALP_AAs63952U000100, AALP_AA3G213400, AALP_AAs71119U000100, AALP_AA2G169100, AALP_AAs44684U000100, AALP_AAs59709U000100, AALP_AAs55560U001200, AALP_AA7G230900, AALP_AA6G205500, AALP_AA4G089000, AALP_AA7G208300, AALP_AA6G327000, AALP_AA6G009400, AALP_AAs60498U000100, AALP_AA6G211400, AALP_AA3G071300, AALP_AA2G129800,
AALP_AA4G220700, AALP_AA3G274300, AALP_AA6G133100, AALP_AA8G454400, AALP_AA3G300100, AALP_AA2G040500, AALP_AA2G047700, AALP_AA3G118300, AALP_AA1G137100, AALP_AA1G059600, AALP_AA2G108300, AALP_AA7G231000, AALP_AA4G158200, AALP_AA8G400200, AALP_AA3G264200, AALP_AA1G128000, AALP_AAs66709U000100, AALP_AA4G112900, AALP_AA3G177700, AALP_AA3G242400, AALP_AA1G037200, AALP_AA3G363800, AALP_AA8G176800, AALP_AA8G011300, AALP_AA5G166300,
AALP_AA2G110700, AALP_AA8G214600, AALP_AA8G432900, AALP_AA5G046400, AALP_AA8G144200, AALP_AAs61355U000100, AALP_AA2G186000, AALP_AA8G194300, AALP_AAs72314U000200, AALP_AA4G085100, AALP_AA8G212600, AALP_AA3G323600, AALP_AA8G010800, AALP_AA3G283200, AALP_AA5G227200, AALP_AA5G243400, AALP_AA1G104900, AALP_AA8G043300, AALP_AA8G035800, AALP_AA3G001100, AALP_AA8G104600, AALP_AA1G234400, AALP_AAs67825U000100, AALP_AAs64694U000300, AALP_AA4G211400,
AALP_AA4G232900, AALP_AA6G350200, TOP6A, AALP_AA7G057900, AALP_AAs46587U000100, AALP_AA2G025400, AALP_AA8G399000, AALP_AAs51720U000700, AALP_AA1G032900, AALP_AA6G259900, AALP_AA1G051600, AALP_AA3G099100, AALP_AAs55578U000200, AALP_AAs49362U000300, AALP_AAs68615U000100, AALP_AAs56774U000300, AALP_AA5G131700, AALP_AA3G299700, AALP_AA7G098000, AALP_AA1G189900, AALP_AA8G443600, AALP_AA1G267500, AALP_AA6G012600, AALP_AA3G228100, AALP_AA5G155800,
AALP_AAs73115U000100, AALP_AA8G004400, AALP_AA8G401700, AALP_AA4G129600, AALP_AA6G290000, AALP_AA4G047700, AALP_AA8G385100, AALP_AA4G081700, AALP_AA1G136600, AALP_AA7G121900, AALP_AA3G219400, AALP_AAs75041U000100, AALP_AA8G177200, AALP_AA2G030400, AALP_AA6G096200, AALP_AAs63218U000100, AALP_AA3G156300, AALP_AAs63887U000200, AALP_AA8G300800, AALP_AA1G119600, AALP_AA8G209100, AALP_AAs59243U000100, AALP_AA4G253900, AALP_AAs58031U000100, AALP_AA5G205000,
AALP_AA5G138800, AALP_AA8G116900, AALP_AA2G185400, AALP_AA8G464200, AALP_AA6G203300, AALP_AAs58765U000400, AALP_AA3G289600, AALP_AA7G192200, AALP_AA6G132200, AALP_AA4G047400, AALP_AA4G186600, AALP_AA7G153300, AALP_AA2G127600, AALP_AA4G091300, AALP_AA2G113800, AALP_AA3G346100, AALP_AA2G047100, AALP_AA8G345300, AALP_AAs42616U000100, AALP_AAs40498U000900, AALP_AAs46524U000200, AALP_AA1G150200, AALP_AA5G185500, AALP_AA6G099400, AALP_AAs54280U000100,
AALP_AAs60231U000100, AALP_AA3G050700, AALP_AA1G011100, AALP_AA6G131500, AALP_AAs59235U000200, AALP_AA7G047400, AALP_AA4G245800, AALP_AAs71535U000500, AALP_AA8G247800, AALP_AA8G429300, AALP_AAs62920U000200, AALP_AA8G176300, AALP_AAs63887U000100, AALP_AA4G097100, AALP_AA7G267800, AALP_AA7G144900, AALP_AA7G181600, AALP_AAs48506U000100, AALP_AAs51708U000100, AALP_AA2G122200, AALP_AAs50609U000100, AALP_AA8G014800, AALP_AA2G164400, AALP_AA8G513800, AALP_AAs71350U000100,
AALP_AA6G081400, AALP_AA2G037400, AALP_AA2G121200, AALP_AAs49011U000200, AALP_AAs50850U000300, AALP_AA1G304800, AALP_AAs52028U000100, AALP_AA6G223400, AALP_AA2G079200, AALP_AA7G240800, AALP_AAs68437U000200, AALP_AA8G258800, AALP_AA2G196800, AALP_AA6G106900, AALP_AA5G078300, AALP_AA4G008300, AALP_AAs63728U000100, AALP_AAs61185U000200, AALP_AA8G051700, AALP_AA5G057500, AALP_AAs61025U000200, AALP_AA2G092400, AALP_AAs48833U000100, AALP_AA8G150600, AALP_AA6G281400,
AALP_AA4G135600, AALP_AA8G367200, AALP_AA8G456200, AALP_AAs63180U000400, AALP_AA8G217100, AALP_AA1G181200, AALP_AA8G415200, AALP_AA7G213900, AALP_AA7G124500, AALP_AA2G112900, AALP_AA8G124000, AALP_AA7G065300, AALP_AAs68732U000100, AALP_AA2G052300, AALP_AA6G228700, AALP_AA1G251100, AALP_AA6G186700, AALP_AA2G071900, AALP_AA1G130700, AALP_AA2G080300, AALP_AA8G355600, AALP_AA8G078500, AALP_AAs67006U000100, AALP_AAs51353U000100, AALP_AA5G046300,
AALP_AA5G101800, AALP_AA6G312300, AALP_AA5G210200, AALP_AA5G235600, AALP_AA6G273400, AALP_AAs50850U000500, AALP_AA4G075300, AALP_AA8G329800, AALP_AAs52811U000200, AALP_AA7G211100, AALP_AA8G020900, AALP_AA2G017800, AALP_AAs55428U000400, AALP_AAs61600U000100, AALP_AA1G345000, AALP_AA2G083700, AALP_AA6G305600, AALP_AA7G191000, AALP_AAs48002U000200, AALP_AA3G043300, AALP_AA8G503100, AALP_AA5G277400, AALP_AAs53620U000200, AALP_AA7G017100, AALP_AA5G133400,
AALP_AAs51340U000100, AALP_AA5G049400, AALP_AA8G028100, AALP_AA1G254600, AALP_AA7G200700, AALP_AA1G218000, AALP_AAs63068U000100, AALP_AA4G023000, AALP_AA3G152200, AALP_AA1G275100, AALP_AA4G016300, AALP_AA6G059700, AALP_AA7G190200, AALP_AAs74096U000300, AALP_AAs68745U000100, AALP_AAs67875U000300, AALP_AA4G089900, AALP_AAs44740U000100, AALP_AA3G100500, AALP_AA5G124100, AALP_AA6G330900, AALP_AA3G048500, AALP_AA5G126800, AALP_AAs63807U000100, AALP_AA3G188900,
AALP_AAs59356U000100, AALP_AA7G023100, AALP_AA1G333600, AALP_AAs64964U000100, AALP_AAs50665U000900, AALP_AAs60104U000300, AALP_AA8G015900, AALP_AA2G092600, AALP_AAs58574U000700, AALP_AA5G103100, AALP_AA1G061200, AALP_AAs67532U000700, AALP_AA3G123200, AALP_AA8G068200, AALP_AA4G129500, AALP_AA5G093600, AALP_AA1G242700, AALP_AA5G260200, AALP_AA6G158700, AALP_AA5G161600, AALP_AAs55560U001300, AALP_AA1G206600, AALP_AAs45037U000200, AALP_AA8G055800, AALP_AA3G259200,
AALP_AA6G068600, AALP_AA5G237400, AALP_AA2G178700, AALP_AAs63292U000100, AALP_AA7G116600, AALP_AAs54771U000100, AALP_AAs42556U000700, AALP_AA7G149800, AALP_AAs43988U000100, AALP_AA4G008200, AALP_AA3G037000, AALP_AAs62920U000300, AALP_AA5G137600, AALP_AA5G156000, AALP_AA7G071700, AALP_AA2G220600, AALP_AAs50665U000200, AALP_AA8G231100, AALP_AA8G096000, AALP_AA5G004000, AALP_AA6G172700, AALP_AA3G285700, AALP_AA6G188600, AALP_AA4G016000, AALP_AA4G122100,
AALP_AA8G195500, AALP_AAs39757U000300, AALP_AA5G009700, AALP_AA4G032100, AALP_AA8G491200, AALP_AAs51800U000200, AALP_AA6G125300, AALP_AA8G288200, AALP_AAs51529U000200, AALP_AAs52045U000300, AALP_AA2G088500, AALP_AAs46448U000100, AALP_AA5G134000, AALP_AA1G014600, AALP_AA8G444500, AALP_AA3G026400, AALP_AA2G057400, AALP_AA8G271400, AALP_AA3G375100, AALP_AAs43552U000100, AALP_AA6G234400, AALP_AA2G090300, AALP_AA6G224000, AALP_AA7G119700, AALP_AA4G064000,
AALP_AAs51035U000100, AALP_AA5G008500, AALP_AA8G304900, AALP_AAs58988U000100, AALP_AA7G216000, AALP_AA8G492300, AALP_AA5G022000, AALP_AA2G025100, AALP_AA3G058000, AALP_AA1G163200, AALP_AA3G222100, AALP_AA6G108100, AALP_AA1G011000, AALP_AAs70172U000100, AALP_AAs59823U000100, AALP_AA8G261800, AALP_AA6G121600, AALP_AA1G306900, AALP_AAs63328U000100, AALP_AA1G192600, AALP_AA5G008200, AALP_AA8G157000, AALP_AA2G105400, AALP_AA8G020200, AALP_AAs41246U000600,
AALP_AAs50312U000200, AALP_AA5G080200, AALP_AA4G002800, AALP_AAs56901U000100, AALP_AA3G240100, AALP_AA8G430600, AALP_AA4G204300, AALP_AA8G056100, AALP_AA6G159000, AALP_AA1G035800, AALP_AAs62020U000100, AALP_AA8G454100, AALP_AA3G005700, AALP_AAs50696U000100, AALP_AAs45790U000200, AALP_AAs67539U000500, AALP_AA7G172500, AALP_AA1G213600, AALP_AA3G151100, AALP_AA1G191700, AALP_AA5G240400, AALP_AA8G465100, AALP_AA6G009700, AALP_AA1G301200, AALP_AA6G273200,
AALP_AA3G374400, AALP_AAs70313U000100, AALP_AA8G514900, AALP_AA6G058500, AALP_AA8G258300, AALP_AA6G247900, AALP_AAs62041U000300, AALP_AA7G227100, AALP_AA3G286400, AALP_AA7G054100, AALP_AA8G237700, AALP_AA4G106900, AALP_AAs72932U000100, AALP_AAs43195U000100, AALP_AA6G203100, AALP_AA1G150300, AALP_AAs47930U000100, AALP_AA1G336400, AALP_AA2G040700, AALP_AA4G135200, AALP_AA6G117200, AALP_AA2G204300, AALP_AAs56274U000100, AALP_AAs49017U000100, AALP_AAs52433U000100,
AALP_AA3G375800, AALP_AA8G195400, AALP_AA5G005900, AALP_AA1G255700, AALP_AAs70435U000200, AALP_AA8G181600, AALP_AA3G344200, AALP_AA3G205100, AALP_AA8G181100, AALP_AA3G058200, AALP_AA2G058100, AALP_AA7G223900, AALP_AA3G066300, AALP_AA8G148700, AALP_AAs73148U000200, AALP_AA1G057600, AALP_AA6G316000, AALP_AAs70859U000300, AALP_AA5G009100, AALP_AA3G301600, AALP_AA6G192600, AALP_AA6G282000, AALP_AA3G184100, AALP_AA6G230600, AALP_AAs42443U000100,
AALP_AAs47069U000100, AALP_AAs43732U000100, AALP_AA8G101700, AALP_AAs67339U000100, AALP_AA1G287200, AALP_AA3G237700, AALP_AA8G500800, AALP_AA6G229900, AALP_AA8G393400, AALP_AA8G424000, AALP_AA7G056800, AALP_AAs55428U000200, AALP_AA8G337700, AALP_AA2G136900, AALP_AA2G111600, AALP_AAs61625U000200, AALP_AA7G138100, AALP_AA1G083800, AALP_AA1G161300, AALP_AA6G344200, AALP_AA1G193500, AALP_AA5G066200, AALP_AA8G207600, AALP_AA7G124700, AALP_AA3G159300,
AALP_AA7G132500, AALP_AA7G170200, AALP_AAs67164U000100, AALP_AA1G008400, AALP_AA5G129900, AALP_AA6G028900, AALP_AA7G257400, AALP_AA8G433000, AALP_AA8G502700, AALP_AA5G226800, AALP_AA2G003800, AALP_AA8G061000, AALP_AA3G286900, AALP_AAs56228U000100, AALP_AA1G186100, AALP_AA3G310100, AALP_AA7G101800, AALP_AA7G256600, AALP_AA5G182600, AALP_AA2G050100, AALP_AA2G094200, AALP_AA7G061700, AALP_AA8G126300, AALP_AA3G343400, AALP_AA3G130600,
AALP_AA6G132000, AALP_AAs68934U000100, AALP_AA5G111800, AALP_AA4G014100, AALP_AA5G220700, AALP_AA1G055900, AALP_AA1G249000, AALP_AA4G251500, AALP_AAs53298U000100, AALP_AA1G260800, AALP_AA7G194600, AALP_AA3G096100, AALP_AA5G068000, AALP_AA4G179200, AALP_AA6G353000, AALP_AA7G143600, AALP_AA6G134200, AALP_AA1G276700, AALP_AA3G202100, AALP_AA3G293000, AALP_AA8G365500, AALP_AA8G477100, AALP_AA6G120500, AALP_AA7G135200, AALP_AAs48833U000200,
AALP_AA8G048900, AALP_AAs57408U000100, AALP_AAs42001U000100, AALP_AA8G073700, AALP_AA8G056200, AALP_AA2G127100, AALP_AA4G171400, AALP_AAs71109U000200, AALP_AA3G286800, AALP_AA6G048300, AALP_AA6G181200, AALP_AA8G399500, AALP_AA8G379300, AALP_AA1G287800, AALP_AA5G137300, AALP_AA5G177400, AALP_AA2G167200, AALP_AA8G144100, AALP_AAs52006U000300, AALP_AA2G130900, AALP_AA2G000100, AALP_AA8G411800, AALP_AA8G190200, AALP_AA8G442000, AALP_AA5G076300,
AALP_AA5G049900, AALP_AA7G077800, AALP_AAs70666U000100, AALP_AA1G315300, AALP_AA8G501500, AALP_AA8G286200, AALP_AAs43319U000100, AALP_AA8G198000, AALP_AAs68488U000200, AALP_AA7G148200, AALP_AA3G158200, AALP_AAs58518U000100, AALP_AA2G081500, AALP_AA4G209100, AALP_AA3G022000, AALP_AA3G305100, AALP_AA8G121300, AALP_AA1G148100, AALP_AA3G266300, AALP_AAs48252U000900, AALP_AA3G307000, AALP_AA8G294100, AALP_AA3G355300, AALP_AA2G017400, AALP_AA1G020300,
AALP_AA6G327200, AALP_AA1G085300, AALP_AA1G014700, AALP_AA1G058000, AALP_AA8G144500, AALP_AA5G216200, AALP_AAs60109U000100, AALP_AA3G136400, AALP_AA8G176400, AALP_AA2G252200, AALP_AA2G039800, AALP_AA1G135500, AALP_AA2G081600, AALP_AA8G194600, AALP_AAs47561U000700, AALP_AAs61418U000100, AALP_AA1G205500, AALP_AA3G017200, AALP_AA7G154200, AALP_AA6G220100, AALP_AA2G176600, AALP_AAs67613U000100, AALP_AAs42893U000200, AALP_AA2G080800, AALP_AAs46508U000100,
AALP_AA4G040700, AALP_AA8G030900, AALP_AA4G100400, AALP_AA1G016800, AALP_AA5G077700, AALP_AA6G021200, AALP_AAs65400U000400, AALP_AAs57609U000300, AALP_AA5G186000, AALP_AA2G050500, AALP_AA1G347400, AALP_AA7G095200, AALP_AA1G123800, AALP_AA5G168900, AALP_AA6G229300, AALP_AA1G315800, AALP_AA5G103900, AALP_AA7G203300, AALP_AAs55026U000600, AALP_AA7G014200, AALP_AA6G213500, AALP_AA1G009500, AALP_AA4G152800, AALP_AA7G038400, AALP_AA7G117000,
AALP_AA7G148800, AALP_AA6G217800, AALP_AA4G217600, AALP_AA3G206200, AALP_AA6G156800, AALP_AA2G249400, AALP_AA5G155600, AALP_AA5G134200, AALP_AA6G125000, AALP_AA5G157100, AALP_AA1G306000, AALP_AA3G087500, AALP_AA7G129000, AALP_AA7G140600, AALP_AA8G485200, AALP_AA5G221600, AALP_AA4G160000, AALP_AA1G307300, AALP_AAs45079U000100, AALP_AA6G245100, AALP_AAs66747U001100, AALP_AAs40485U000100, AALP_AA8G300500, AALP_AA8G367300, AALP_AA7G241200,
AALP_AA7G137000, AALP_AA7G055400, AALP_AA1G346200, AALP_AA8G333700, AALP_AA3G265500, AALP_AA7G098400, AALP_AA8G191400, AALP_AA2G078600, AALP_AA8G278700, AALP_AA5G008300, AALP_AA4G092800, AALP_AA4G048200, AALP_AA2G120500, AALP_AA8G016900, AALP_AA8G243900, AALP_AA7G103700, AALP_AA8G050600, AALP_AAs68695U000300, AALP_AA1G300100, AALP_AA6G172500, AALP_AA4G146300, AALP_AA8G257100, AALP_AA3G233800, AALP_AA8G209800, AALP_AA5G039000,
AALP_AA7G117400, AALP_AA2G042800, AALP_AA8G249200, AALP_AA8G498000, AALP_AA2G083000, AALP_AA1G287100, AALP_AAs72757U000200, AALP_AAs60034U000100, AALP_AAs52520U000200, AALP_AAs45238U000100, AALP_AA6G226300, AALP_AA7G157100, AALP_AAs66323U000100, AALP_AA6G076800, AALP_AAs71925U000100, AALP_AA3G350500, AALP_AA8G047600, AALP_AA6G042000, AALP_AA1G106400, AALP_AA4G202500, AALP_AA6G247100, AALP_AA5G061900, AALP_AAs40209U000100, AALP_AAs72716U000100, AALP_AA3G070700,
AALP_AA6G096700, AALP_AA1G087900, AALP_AA8G307900, AALP_AA5G211400, AALP_AA5G118100, AALP_AA2G072500, AALP_AA3G164200, AALP_AAs53678U000100, AALP_AAs71129U000100, AALP_AA2G100900, AALP_AA3G032200, AALP_AA4G114000, AALP_AA8G306200, AALP_AA3G322400, AALP_AA6G176300, AALP_AA8G050100, AALP_AA2G113600, AALP_AA6G073700, AALP_AA4G148100, AALP_AA5G080700, AALP_AA3G252900, AALP_AA4G249300, AALP_AA4G161200, AALP_AA2G083600, AALP_AA6G300000,
AALP_AA6G229400, AALP_AA4G261100, AALP_AAs51959U000100, AALP_AA3G374300, AALP_AA7G055600, AALP_AA4G071600, AALP_AA3G377000, AALP_AA6G142900, AALP_AAs67539U000200, AALP_AA6G140600, AALP_AA6G260800, AALP_AA7G240900, AALP_AA3G032300, AALP_AA3G170900, AALP_AA8G200900, AALP_AA8G355000, AALP_AA6G158800, AALP_AAs58985U000100, AALP_AA3G037300, AALP_AA8G246000, AALP_AA1G071100, AALP_AA3G088900, AALP_AA1G327200, AALP_AA3G216100, AALP_AA6G176400,
AALP_AA2G035900, AALP_AA7G071500, AALP_AA6G203800, AALP_AA8G306500, AALP_AAs49767U000200, AALP_AA5G222600, AALP_AA1G127200, AALP_AA1G225100, AALP_AA5G081700, AALP_AA3G297300, AALP_AA5G262800, AALP_AA7G205600, AALP_AA1G305000, AALP_AA1G200300, AALP_AA7G153100, AALP_AA6G084200, AALP_AAs72209U000400, AALP_AA3G157000, AALP_AA6G297800, AALP_AA5G165400, AALP_AA8G394400, AALP_AA8G280900, AALP_AA3G132600, AALP_AA8G041700, AALP_AA6G240800,
AALP_AA3G367300, AALP_AAs39947U000100, AALP_AA2G184200, AALP_AA4G080700, AALP_AA3G240000, AALP_AA7G060400, AALP_AA7G126800, AALP_AA1G273000, AALP_AA5G011000, AALP_AA4G063800, AALP_AAs65934U000800, AALP_AA6G103200, AALP_AAs55292U000100, AALP_AAs65178U000600, AALP_AA8G355100, AALP_AAs64104U000600, AALP_AA8G288300, AALP_AA6G281900, AALP_AA8G274200, AALP_AA4G178500, AALP_AA5G129800, AALP_AA6G205400, AALP_AAs57408U000300, AALP_AA2G121600, AALP_AA2G105100,
AALP_AA8G412800, AALP_AAs75065U000300, AALP_AA5G257200, AALP_AA8G201800, AALP_AA1G264700, AALP_AAs43675U000200, AALP_AA8G189000, AALP_AA1G105300, COQ6, AALP_AA5G188300, AALP_AA2G035500, AALP_AA4G043500, AALP_AA6G340000, AALP_AA4G268500, AALP_AAs70527U000200, AALP_AA8G237600, AALP_AA2G066600, AALP_AA4G224000, AALP_AA3G100200, AALP_AA3G108200, AALP_AAs72841U000300, AALP_AA3G309100, AALP_AA7G102900, AALP_AA8G493200, AALP_AA4G081200,
AALP_AA4G157600, AALP_AA6G241100, AALP_AA5G164000, AALP_AA5G212900, AALP_AA8G262300, AALP_AAs46545U000100, AALP_AA4G257100, AALP_AA1G009400, AALP_AA2G110800, AALP_AAs51418U000400, AALP_AA2G163500, AALP_AA2G106600, AALP_AA3G129200, AALP_AA5G138700, AALP_AAs60715U001000, AALP_AA6G010900, AALP_AA5G158400, AALP_AA7G104100, AALP_AA7G083600, AALP_AA7G139900, AALP_AA1G196900, AALP_AA1G308000, AALP_AA6G180500, AALP_AA2G019600, AALP_AA7G145700,
AALP_AAs74876U000100, AALP_AA4G251000, AALP_AA3G282400, AALP_AA6G271200, AALP_AA4G045200, AALP_AA2G008200, AALP_AA1G140800, AALP_AA2G023100, AALP_AA6G250400, AALP_AA7G153800, AALP_AA3G302500, AALP_AA3G102700, AALP_AA3G346200, AALP_AA8G311000, AALP_AA6G242500, AALP_AA5G290500, AALP_AA8G507700, AALP_AA6G098800, AALP_AA8G275100, AALP_AA8G328500, AALP_AA6G161500, AALP_AA7G016200, AALP_AA7G000600, AALP_AA3G022600, AALP_AA7G110800,
AALP_AA3G292600, AALP_AA5G238100, AALP_AA2G181300, AALP_AA2G197200, AALP_AA8G037900, AALP_AA6G348800, AALP_AA8G085900, AALP_AA6G083500, AALP_AA3G090000, AALP_AA1G075900, AALP_AAs75054U000200, AALP_AAs44026U000100, AALP_AA7G119900, AALP_AAs65278U000100, AALP_AAs40836U000400, AALP_AA3G162700, AALP_AA8G255600, AALP_AA6G200800, AALP_AA3G058500, AALP_AA6G170900, AALP_AA5G065500, AALP_AAs73359U000200, AALP_AA1G169300, AALP_AAs60104U000600, AALP_AAs66813U000100,
AALP_AA6G183300, AALP_AAs55560U001500, AALP_AA6G345300, AALP_AA8G159300, AALP_AA8G398900, AALP_AA2G046000, AALP_AA6G346700, AALP_AAs71156U000100, AALP_AA8G334200, AALP_AA2G043500, AALP_AA6G280500, AALP_AA6G244100, AALP_AA8G018900, AALP_AA2G213200, AALP_AA6G101600, AALP_AA3G145700, AALP_AA2G256800, AALP_AA6G237400, AALP_AA1G150100, AALP_AAs44455U000100, AALP_AA8G120400, AALP_AA5G150400, AALP_AA8G091700, AALP_AA8G496900, AALP_AA7G175500,
AALP_AA5G199700, AALP_AA2G100100, AALP_AA3G327900, AALP_AA6G081300, AALP_AA3G343300, AALP_AA7G154700, AALP_AA4G085700, AALP_AA1G129300, AALP_AA2G172800, AALP_AA8G297600, AALP_AA3G042600, AALP_AA8G122100, AALP_AAs62920U000700, AALP_AA6G345800, AALP_AA5G090300, AALP_AA1G322400, AALP_AA8G277400, AALP_AA3G195300, AALP_AA6G345700, AALP_AA8G412700, AALP_AA3G290900, AALP_AA7G146800, AALP_AA3G271700, AALP_AA1G025200, AALP_AA6G278400,
AALP_AA8G166900, AALP_AAs56077U000100, AALP_AA8G316200, AALP_AAs61696U000100, AALP_AA2G091300, AALP_AA6G116500, AALP_AA6G252900, AALP_AA6G272100, AALP_AA1G178200, AALP_AA6G182900, AALP_AA6G223200, AALP_AA6G023100, AALP_AAs47412U000100, AALP_AA5G181900, AALP_AAs69126U000100, AALP_AA8G165400, AALP_AA6G105700, AALP_AA1G171700, AALP_AAs50814U000100, AALP_AA8G316800, AALP_AA8G088600, AALP_AA4G003200, AALP_AA3G300200, AALP_AA8G036900, AALP_AA8G165300,
AALP_AA6G247200, AALP_AAs63550U000100, AALP_AA8G186900, AALP_AA1G057700, AALP_AA4G098100, AALP_AA2G128300, AALP_AA3G237100, AALP_AA6G092100, AALP_AA8G181500, AALP_AA8G402900, AALP_AA6G028600, AALP_AA7G121000, AALP_AA6G109500, AALP_AA7G009100, AALP_AA2G065600, AALP_AA6G269800, AALP_AA8G232700, AALP_AA7G088300, AALP_AA3G068000, AALP_AA5G071300, AALP_AA3G263000, AALP_AA4G162400, AALP_AA3G375200, AALP_AA2G187000, AALP_AA2G013400,
AALP_AA8G277200, AALP_AAs59053U000100, AALP_AA8G201400, AALP_AA4G049200, AALP_AA3G107300, AALP_AA5G220400, AALP_AA6G285400, AALP_AA4G015400, AALP_AA6G181700, AALP_AA3G020200, AALP_AAs74350U000100, AALP_AA3G229000, AALP_AA2G162200, AALP_AA1G013800, AALP_AAs60715U000700, AALP_AAs67853U000100, AALP_AA6G250500, AALP_AA8G485700, AALP_AA1G289200, AALP_AAs53979U000100, AALP_AAs63144U000100, AALP_AAs48501U000300, AALP_AA7G209100, AALP_AA3G291200, AALP_AAs41566U000500,
AALP_AA8G234700, AALP_AA5G111900, AALP_AA7G087600
